L-phenylalanine biosynthesis in Paracandidimonas soli

Class: Amino-acid biosynthesis. Proteins placed by automatic annotation (unreviewed entries).

Sub-pathway: phenylpyruvate from prephenate
Step 1 of 1: prephenate dehydratase (EC 4.2.1.51); chorismate mutase (EC 5.4.99.5). Genes: EV686_102393 (A0A4V2VSB2)
  prephenate + H(+) = 3-phenylpyruvate + CO2 + H2O [RHEA:21648]
  chorismate = prephenate [RHEA:13897]
